Pathway: mRNA surveillance pathway - Sclerotinia sclerotiorum
KEGG pathway ssl03015
Organism: Sclerotinia sclerotiorum (Eukaryotes > Fungi > Ascomycetes > Leotiomycetes)
Derived from the reference map by orthology, which does not show that the pathway is active here.
Class: Genetic Information Processing > Translation

The mRNA surveillance pathway is a quality control mechanism that detects and degrades abnormal mRNAs. These pathways include nonsense-mediated mRNA decay (NMD), nonstop mRNA decay (NSD), and no-go decay (NGD). NMD is a mechanism that eliminates mRNAs containing premature translation-termination codons (PTCs). In vertebrates, PTCs trigger efficient NMD when located upstream of an exon junction complex (EJC). Upf3, together with Upf1 and Upf2, may signal the presence of the PTC to the 5'end of the transcript, resulting in decapping and rapid exonucleolytic digestion of the mRNA. In the NSD pathway, which targets mRNAs lacking termination codons, the ribosome is believed to translate through the 3' untranslated region and stall at the end of the poly(A) tail. NSD involves an eRF3-like protein, Ski7p, which is hypothesized to bind the empty A site of the ribosome and recruit the exosome to degrade the mRNA from the 3' end. NGD targets mRNAs with stalls in translation elongation for endonucleolytic cleavage in a process involving the Dom34 and Hbs1 proteins.

Interactions and regulation (reference wiring, genes placed by orthology)
  Key: -> activation, -| inhibition, => induced expression, =| repressed expression, --- binding, -+- dissociation, ..> indirect effect, -/- lost interaction, ... state change.
  SS1G_08371 [CLP1] --- SS1G_01592 [PCF11]
  the complex of SS1G_14057 [FIP1L1] + SS1G_00452 [CPSF3] + SS1G_11148 [CPSF2] + SS1G_12256 [CPSF1] + SS1G_05895 [CPSF4] --- the complex of SS1G_13568 [PFS2] + SS1G_11362 [WDR82] + SS1G_05474 [MPE1] + SS1G_02547 [PPP1C]/SS1G_12553 [PPP1C] + SS1G_06015 [SSU72]
  SS1G_14226 [NXF] --- SS1G_12186 [NXT1_2]
  SS1G_01691 [SYMPK] --- the complex of SS1G_09907 [CSTF2] + SS1G_11721 [CSTF3]
  SS1G_05220 [MSI] --- SS1G_00363 [PABPC]
  SS1G_00613 [ETF1] --- the complex of SS1G_00971 [UPF1] + SS1G_01887 [UPF2] + SS1G_13475 [UPF3]
  the complex of SS1G_00971 [UPF1] + SS1G_01887 [UPF2] + SS1G_13475 [UPF3] --- SS1G_02272 [ERF3]
  SS1G_02272 [ERF3] --- SS1G_00363 [PABPC]
  SS1G_02265 [HBS1] --- SS1G_09602 [PELO]

Genes
  SS1G_13629: hypothetical protein [K12883]
  SS1G_13475: hypothetical protein [K14328]
  SS1G_12129: hypothetical protein [K12876]
  SS1G_01554: hypothetical protein [K12877]
  SS1G_06435: eukaryotic initiation factor 4A-12 [K13025; EC 5.6.2.7]
  SS1G_07317: hypothetical protein [K14324]
  SS1G_11370: hypothetical protein [K14325]
  SS1G_02874: hypothetical protein [K12881]
  SS1G_13464: hypothetical protein [K12881]
  SS1G_10291: hypothetical protein [K18655; EC 5.6.2.7]
  SS1G_09132: hypothetical protein [K18723]
  SS1G_14226: hypothetical protein [K14284]
  SS1G_12186: hypothetical protein [K14285]
  SS1G_05270: hypothetical protein [K12812; EC 5.6.2.7]
  SS1G_13289: hypothetical protein [K14294]
  SS1G_04456: hypothetical protein [K13171]
  SS1G_02201: hypothetical protein [K00565; EC 2.1.1.56]
  SS1G_03706: hypothetical protein [K14396]
  SS1G_08946: conserved hypothetical protein [K14397]
  SS1G_12538: hypothetical protein [K14376; EC 2.7.7.19]
  SS1G_08371: hypothetical protein [K14399; EC 2.7.1.78]
  SS1G_01592: hypothetical protein [K14400]
  SS1G_12256: hypothetical protein [K14401]
  SS1G_11148: hypothetical protein [K14402]
  SS1G_00452: conserved hypothetical protein [K14403; EC 3.1.27.-]
  SS1G_05895: hypothetical protein [K14404]
  SS1G_14057: hypothetical protein [K14405]
  SS1G_05474: hypothetical protein [K15541]
  SS1G_13568: hypothetical protein [K15542]
  SS1G_11362: hypothetical protein [K14962]
  SS1G_02547: hypothetical protein [K06269; EC 3.1.3.16]
  SS1G_12553: serine/threonine protein phosphatase PP1 [K06269; EC 3.1.3.16]
  SS1G_06015: hypothetical protein [K15544; EC 3.1.3.16]
  SS1G_09907: hypothetical protein [K14407]
  SS1G_11721: hypothetical protein [K14408]
  SS1G_01691: hypothetical protein [K06100]
  SS1G_05220: hypothetical protein [K14411]
  SS1G_00363: hypothetical protein [K13126]
  SS1G_00613: eukaryotic peptide chain release factor subunit 1 [K03265]
  SS1G_02272: hypothetical protein [K03267]
  SS1G_00971: hypothetical protein [K14326; EC 5.6.2.5, 5.6.2.3]
  SS1G_01887: hypothetical protein [K14327]
  SS1G_08489: serine/threonine protein phosphatase PP2A catalytic subunit [K04382; EC 3.1.3.16]
  SS1G_07119: protein phosphatase PP2A regulatory subunit [K03456]
  SS1G_07871: hypothetical protein [K04354]
  SS1G_07868: conserved hypothetical protein [K11584]
  SS1G_02265: hypothetical protein [K14416]
  SS1G_09602: hypothetical protein [K06965]

Related pathways
  Nucleocytoplasmic transport; RNA degradation; Spliceosome
